Tetrahydrofolate interconversion in Limnospira maxima CS-328

Class: One-carbon metabolism. Proteins placed by automatic annotation (unreviewed entries).

Member: glycine hydroxymethyltransferase (EC 2.1.2.1). Genes: glyA (AmaxDRAFT_0970, B5VWS8)
  (6R)-5,10-methylene-5,6,7,8-tetrahydrofolate + glycine + H2O = (6S)-5,6,7,8-tetrahydrofolate + L-serine [RHEA:15481]
Member: methylenetetrahydrofolate reductase (NADH) (EC 1.5.1.54); methylenetetrahydrofolate reductase [NAD(P)H] (EC 1.5.1.20). Genes: AmaxDRAFT_0875 (B5VWI3)
  (6S)-5-methyl-5,6,7,8-tetrahydrofolate + NAD(+) = (6R)-5,10-methylene-5,6,7,8-tetrahydrofolate + NADH + H(+) [RHEA:19821]
Member: methenyltetrahydrofolate cyclohydrolase (EC 3.5.4.9); methylenetetrahydrofolate dehydrogenase (NADP(+)) (EC 1.5.1.5). Genes: folD (AmaxDRAFT_4062, B5W5L3)
  (6R)-5,10-methenyltetrahydrofolate + H2O = (6R)-10-formyltetrahydrofolate + H(+) [RHEA:23700]
  (6R)-5,10-methylene-5,6,7,8-tetrahydrofolate + NADP(+) = (6R)-5,10-methenyltetrahydrofolate + NADPH [RHEA:22812]
